Organism: Rossellomorea aquimaris. Proteins placed by automatic annotation (unreviewed entries).

Sub-pathway: 4-methyl-5-(2-phosphoethyl)-thiazole from 5-(2-hydroxyethyl)-4-methylthiazole
Step 1 of 1: hydroxyethylthiazole kinase (EC 2.7.1.50). Genes: thiM (BHE18_04130, A0A1J6X135)
  5-(2-hydroxyethyl)-4-methylthiazole + ATP = 4-methyl-5-(2-phosphooxyethyl)-thiazole + ADP + H(+) [RHEA:24212]

Sub-pathway: thiamine phosphate from 4-amino-2-methyl-5-diphosphomethylpyrimidine and 4-methyl-5-(2-phosphoethyl)-thiazole
Step 1 of 1: thiamine phosphate synthase (EC 2.5.1.3). Genes: thiE (BHE18_04140, A0A1J6WWM9)
  2-(2-carboxy-4-methylthiazol-5-yl)ethyl phosphate + 4-amino-2-methyl-5-(diphosphooxymethyl)pyrimidine + 2 H(+) = thiamine phosphate + CO2 + diphosphate [RHEA:47848]
  4-methyl-5-(2-phosphooxyethyl)-thiazole + 4-amino-2-methyl-5-(diphosphooxymethyl)pyrimidine + H(+) = thiamine phosphate + diphosphate [RHEA:22328]
  2-[(2R,5Z)-2-carboxy-4-methylthiazol-5(2H)-ylidene]ethyl phosphate + 4-amino-2-methyl-5-(diphosphooxymethyl)pyrimidine + 2 H(+) = thiamine phosphate + CO2 + diphosphate [RHEA:47844]

Not placed at a step:
Member: glycine oxidase (EC 1.4.3.19). Genes: BHE18_04330 (A0A1J6W2Q9)
  glycine + O2 + H2O = glyoxylate + H2O2 + NH4(+) [RHEA:11532]
Member: tRNA uracil 4-sulfurtransferase (EC 2.8.1.4). Genes: thiI (BHE18_20340, A0A1J6VYC7)
  [ThiI sulfur-carrier protein]-S-sulfanyl-L-cysteine + a uridine in tRNA + 2 reduced [2Fe-2S]-[ferredoxin] + ATP + H(+) = [ThiI sulfur-carrier protein]-L-cysteine + a 4-thiouridine in tRNA + 2 oxidized [2Fe-2S]-[ferredoxin] + AMP + diphosphate [RHEA:24176]
  [ThiS sulfur-carrier protein]-C-terminal Gly-Gly-AMP + S-sulfanyl-L-cysteinyl-[cysteine desulfurase] + AH2 = [ThiS sulfur-carrier protein]-C-terminal-Gly-aminoethanethioate + L-cysteinyl-[cysteine desulfurase] + A + AMP + 2 H(+) [RHEA:43340]
Member: thiazole synthase (EC 2.8.1.10). Genes: thiG (BHE18_04340, A0A1J6W5I3)
  [ThiS sulfur-carrier protein]-C-terminal-Gly-aminoethanethioate + 2-iminoacetate + 1-deoxy-D-xylulose 5-phosphate = [ThiS sulfur-carrier protein]-C-terminal Gly-Gly + 2-[(2R,5Z)-2-carboxy-4-methylthiazol-5(2H)-ylidene]ethyl phosphate + 2 H2O + H(+) [RHEA:26297]
Member: aminopyrimidine aminohydrolase (EC 3.5.99.2). Genes: BHE18_04305 (A0A1J6W170)
  4-amino-5-aminomethyl-2-methylpyrimidine + H2O = 4-amino-5-hydroxymethyl-2-methylpyrimidine + NH4(+) [RHEA:31799]
  thiamine + H2O = 5-(2-hydroxyethyl)-4-methylthiazole + 4-amino-5-hydroxymethyl-2-methylpyrimidine + H(+) [RHEA:17509]

Pathway: thiamine diphosphate biosynthesis (cofactor biosynthesis) in Rossellomorea aquimaris.
